Organism: Ferrimonas lipolytica. Proteins placed by automatic annotation (unreviewed entries).

Other members. Genes: efp (HER31_18025, A0A6H1UHW9)

Pathway: polypeptide chain elongation (protein biosynthesis) in Ferrimonas lipolytica.
